Organism: Triticum aestivum
Source: MapMan bin assignment (PLAZA 5.0)

Genes assigned to this bin (9):
LOC123128465 LOC123054187 LOC123190077 LOC123157372 LOC123145588 TraesCS2B03G1082400 LOC123165349 LOC123147418 LOC123138344

MapMan bin: Chromatin organisation > post-translational histone modification > histone lysine methylation > AOD group histone demethylase activities > lysine-specific demethylase (LDL/KDM1)
Identifier: 12.3.3.7.1
Parent bin: Chromatin organisation > post-translational histone modification > histone lysine methylation > AOD group histone demethylase activities
